Organism: Ferrimonas aestuarii. Proteins placed by automatic annotation (unreviewed entries).

Sub-pathway: 5-phospho-alpha-D-ribose 1-diphosphate from D-ribose 5-phosphate (route I)
Step 1 of 1: ribose-phosphate diphosphokinase (EC 2.7.6.1). Genes: prs (FCL42_11625, A0A4U1BNQ3)
  D-ribose 5-phosphate + ATP = 5-phospho-alpha-D-ribose 1-diphosphate + AMP + H(+) [RHEA:15609]

Not placed at a step:
Member: phosphopentomutase (EC 5.4.2.7). Genes: deoB (FCL42_09395, A0A4V5NYN5)
  alpha-D-ribose 1-phosphate = D-ribose 5-phosphate [RHEA:18793]
  2-deoxy-alpha-D-ribose 1-phosphate = 2-deoxy-D-ribose 5-phosphate [RHEA:27658]

Pathway: 5-phospho-alpha-D-ribose 1-diphosphate biosynthesis (metabolic intermediate biosynthesis) in Ferrimonas aestuarii.
